Organism: Thermosediminibacter oceani DSM 16646. Proteins placed by automatic annotation (unreviewed entries).

Sub-pathway: 5-phospho-alpha-D-ribose 1-diphosphate from D-ribose 5-phosphate (route I)
Step 1 of 1: ribose-phosphate diphosphokinase (EC 2.7.6.1). Genes: prs (Toce_0049, D9RZE8)
  D-ribose 5-phosphate + ATP = 5-phospho-alpha-D-ribose 1-diphosphate + AMP + H(+) [RHEA:15609]

Not placed at a step:
Member: phosphopentomutase (EC 5.4.2.7). Genes: deoB (Toce_0594, D9S1U0)
  alpha-D-ribose 1-phosphate = D-ribose 5-phosphate [RHEA:18793]
  2-deoxy-alpha-D-ribose 1-phosphate = 2-deoxy-D-ribose 5-phosphate [RHEA:27658]

Pathway: 5-phospho-alpha-D-ribose 1-diphosphate biosynthesis (metabolic intermediate biosynthesis) in Thermosediminibacter oceani DSM 16646.
